EMBL GEMs Moraxella osloensis CCUG 350: Phosphate and sulfur
Organism: Moraxella osloensis CCUG 350
7 reactions and 1 gene.
The model file names no subsystems; reactions are grouped by the subsystem or pathway that their identifiers have in BiGG, VMH, KEGG or MetaCyc, so a group may be only a fragment of its pathway.

reaction | equation | compartment | EC | gene rule | PMID
FMN dependent monooxygenase  ethanesulfonate | O2 + Ethanesulfonate + Flavin mononucleotide reduced -> Acetaldehyde + FMN + H+ + H2O + Sulfite | cytosol | - | ssuD | -
Sulfite reductase  NADPH2 | 4 H+ + 3 NADPH + Sulfite -> 3 H2O + Hydrogen sulfide + 3 NADP+ | cytosol | 1.8.1.2 | - | -
FmnRD dependent monooxygenase  methanesulfonate | Methanesulfonate + O2 + Flavin mononucleotide reduced -> Formaldehyde + FMN + H+ + H2O + Sulfite | cytosol | - | ssuD | -
FMN dependent monooxygenase  butanesulfonate | O2 + Butanesulfonate + Flavin mononucleotide reduced -> Butanal + FMN + H+ + H2O + Sulfite | cytosol | - | ssuD | -
FMN dependent monooxygenase  taurine | O2 + Taurine + Flavin mononucleotide reduced -> FMN + H+ + H2O + Sulfite + Aminoacetaldehyde | cytosol | - | ssuD | -
FMN dependent monooxygenase  sulfoacetate | O2 + Flavin mononucleotide reduced + Sulfoacetate -> FMN + Glyoxylate + H+ + H2O + Sulfite | cytosol | - | ssuD | -
FMN dependent monooxygenase  isethionate | O2 + Flavin mononucleotide reduced + Isethionate -> FMN + Glycolaldehyde + H+ + H2O + Sulfite | cytosol | - | ssuD | -